One subsystem of EMBL GEMs Trichococcus ilyis, a genome-scale metabolic model of Trichococcus ilyis: 37 reactions and 15 genes.
The model file names no subsystems; reactions are grouped by the subsystem or pathway that their identifiers have in BiGG, VMH, KEGG or MetaCyc, so a group may be only a fragment of its pathway.

1. Acetoacetate transport via proton symport
   Acetoacetate [extracellular space] + H+ [extracellular space] ⇌ Acetoacetate [cytosol] + H+ [cytosol]

2. Acetaldehyde reversible transport
   Acetaldehyde [extracellular space] ⇌ Acetaldehyde [cytosol]
   Genes: none (spontaneous)

3. Acetate reversible transport via proton symport
   Acetate [extracellular space] + H+ [extracellular space] ⇌ Acetate [cytosol] + H+ [cytosol]

4. L alanine reversible transport via proton symport
   L-Alanine [extracellular space] + H+ [extracellular space] ⇌ L-Alanine [cytosol] + H+ [cytosol]
   Genes: WP_068622998.1

5. Alanine-Sodium symporter
   L-Alanine [extracellular space] + Sodium [extracellular space] → L-Alanine [cytosol] + Sodium [cytosol]
   Genes: WP_068622998.1

6. D arabinose reversible transport
   D Arabinose [extracellular space] ⇌ D Arabinose [cytosol]

7. Butyrate transport via proton symport, reversible
   Butyrate (n-C4:0) [extracellular space] + H+ [extracellular space] ⇌ Butyrate (n-C4:0) [cytosol] + H+ [cytosol]

8. Benzoate transport (diffusion)
   Benzoate [extracellular space] ⇌ Benzoate [cytosol]
   Genes: none (spontaneous)

9. Lysine/Cadaverine antiporter
   1,5-Diaminopentane [cytosol] + H+ [extracellular space] + L-Lysine [extracellular space] → H+ [cytosol] + L-Lysine [cytosol] + 1,5-Diaminopentane [extracellular space]

10. Choline transport via proton symport
   Choline [extracellular space] + H+ [extracellular space] ⇌ Choline [cytosol] + H+ [cytosol]
   Genes: WP_068622761.1

11. Citrate reversible transport via symport
   Citrate [extracellular space] + H+ [extracellular space] → Citrate [cytosol] + H+ [cytosol]
   Genes: WP_068624821.1

12. CO2 transporter via diffusion
   CO2 [extracellular space] ⇌ CO2 [cytosol]
   Genes: none (spontaneous)

13. M-diaminopimelic acid ABC transport
   ATP [cytosol] + H2O [cytosol] + Meso-2,6-Diaminoheptanedioate [extracellular space] → Meso-2,6-Diaminoheptanedioate [cytosol] + ADP [cytosol] + H+ [cytosol] + Phosphate [cytosol]

14. Deoxyribose transport via ABC system
   ATP [cytosol] + H2O [cytosol] + Deoxyribose [extracellular space] → ADP [cytosol] + H+ [cytosol] + Phosphate [cytosol] + Deoxyribose [cytosol]

15. Ethanolamine transport via diffusion  extracellular
   Ethanolamine [extracellular space] ⇌ Ethanolamine [cytosol]

16. Glycolate transport via proton symport, reversible
   Glycolate [extracellular space] + H+ [extracellular space] ⇌ Glycolate [cytosol] + H+ [cytosol]

17. Guanine reversible transport via proton symport
   Guanine [extracellular space] + H+ [extracellular space] → Guanine [cytosol] + H+ [cytosol]
   Genes: WP_068621275.1

18. H2O transport via diffusion
   H2O [extracellular space] ⇌ H2O [cytosol]
   Genes: none (spontaneous)

19. H2St
   Hydrogen sulfide [extracellular space] ⇌ Hydrogen sulfide [cytosol]
   Genes: none (spontaneous)

20. HCO3 NAt
   Sodium [extracellular space] + Bicarbonate [extracellular space] ⇌ Bicarbonate [cytosol] + Sodium [cytosol]

21. Hypoxanthine reversible transport via proton symport
   H+ [extracellular space] + Hypoxanthine [extracellular space] → H+ [cytosol] + Hypoxanthine [cytosol]
   Genes: WP_068621275.1

22. Potassium reversible transport  via proton symport
   H+ [extracellular space] + Potassium [extracellular space] → H+ [cytosol] + Potassium [cytosol]
   Genes: WP_068621754.1

23. Melibiose transport in via symport
   H+ [extracellular space] + Melibiose [extracellular space] → H+ [cytosol] + Melibiose [cytosol]
   Genes: WP_084253814.1

24. Nicotinamide acid uptake
   Nicotinamide [extracellular space] → Nicotinamide [cytosol]

25. Ammonia reversible transport
   Ammonium [extracellular space] ⇌ Ammonium [cytosol]
   Genes: WP_068622839.1 or WP_068624756.1 (can also be spontaneous)

26. NMN permease
   NMN [extracellular space] → NMN [cytosol]

27. O2 transport  diffusion
   O2 [extracellular space] ⇌ O2 [cytosol]
   Genes: none (spontaneous)

28. Phosphate reversible transport via symport
   H+ [extracellular space] + Phosphate [extracellular space] ⇌ H+ [cytosol] + Phosphate [cytosol]
   Genes: WP_068622275.1 or WP_068623157.1

29. Pantothenate sodium symporter
   Sodium [extracellular space] + (R)-Pantothenate [extracellular space] ⇌ Sodium [cytosol] + (R)-Pantothenate [cytosol]

30. L proline reversible transport via proton symport
   H+ [extracellular space] + L-Proline [extracellular space] ⇌ H+ [cytosol] + L-Proline [cytosol]
   Genes: WP_068623349.1

31. Na+/Proline-L symporter
   Sodium [extracellular space] + L-Proline [extracellular space] → Sodium [cytosol] + L-Proline [cytosol]
   Genes: WP_068623349.1

32. Putrescine/ornithine antiporter
   Ornithine [cytosol] + Putrescine [extracellular space] ⇌ Putrescine [cytosol] + Ornithine [extracellular space]
   Genes: WP_068622850.1

33. L-serine via sodium symport
   Sodium [extracellular space] + L-Serine [extracellular space] → Sodium [cytosol] + L-Serine [cytosol]
   Genes: WP_068624423.1

34. SO4t4 2
   2 Sodium [extracellular space] + Sulfate [extracellular space] → 2 Sodium [cytosol] + Sulfate [cytosol]
   Genes: WP_068623560.1

35. Spermidine transport out via proton antiport
   Spermidine [cytosol] + H+ [extracellular space] → H+ [cytosol] + Spermidine [extracellular space]
   Genes: WP_068622454.1

36. Thiamine transport in via proton symport
   H+ [extracellular space] + Thiamin [extracellular space] → H+ [cytosol] + Thiamin [cytosol]

37. L-threonine  via sodium symport
   Sodium [extracellular space] + L-Threonine [extracellular space] → Sodium [cytosol] + L-Threonine [cytosol]
   Genes: WP_068624423.1

Subsystem: Transport, extracellular